Mycolicibacterium chitae JCM 12403

Carbohydrate-active enzymes of this genome, by CAZy family (locus or protein name [GenBank protein]).
Taxonomy ID: 1792
Lineage: cellular organisms; Bacteria; Bacillati; Actinomycetota; Actinomycetes; Mycobacteriales; Mycobacteriaceae; Mycolicibacterium
Glycoside Hydrolases (GH) in 34 proteins; GlycosylTransferases (GT) in 39 proteins; Carbohydrate Esterases (CE) in 17 proteins; Carbohydrate-Binding Modules (CBM) in 6 proteins

GH3 (1): MCHIJ_06950 [BBZ01258.1]
GH6 (1): MCHIJ_13210 [BBZ01884.1]
GH13 (6): MCHIJ_37970 [BBZ04360.1]; MCHIJ_10310 [BBZ01594.1]; MCHIJ_27660 (fragment) [BBZ03329.1]; MCHIJ_27670 (fragment) [BBZ03330.1]; MCHIJ_40700 (TreY) [BBZ04633.1]; MCHIJ_28250 (GlgE) [BBZ03388.1]
GH15 (1): MCHIJ_31430 [BBZ03706.1]
GH16 (4): MCHIJ_41160 [BBZ04679.1]; MCHIJ_48490 [BBZ05412.1]; MCHIJ_41790 [BBZ04742.1]; MCHIJ_41860 [BBZ04749.1]
GH57 (1): MCHIJ_46330 [BBZ05196.1]
GH63 (1): MCHIJ_14880 [BBZ02051.1]
GH65 (1): MCHIJ_08880 [BBZ01451.1]
GH76 (1): MCHIJ_05350 [BBZ01098.1]
GH77 (1): MCHIJ_37340 (MalQ) [BBZ04297.1]
GH79 (1): MCHIJ_11210 [BBZ01684.1]
GH178 (1): MCHIJ_39790 [BBZ04542.1]
GH183 (4): MCHIJ_11660 [BBZ01729.1]; MCHIJ_33540 [BBZ03917.1]; MCHIJ_08810 [BBZ01444.1]; MCHIJ_17780 [BBZ02341.1]
GHnc (6): MCHIJ_24230 (LpqU) [BBZ02986.1]; MCHIJ_30990 [BBZ03662.1]; MCHIJ_38190 [BBZ04382.1]; MCHIJ_26840 [BBZ03247.1]; MCHIJ_47920 [BBZ05355.1]; MCHIJ_13920 [BBZ01955.1]
GT1 (5): MCHIJ_11990 [BBZ01762.1]; MCHIJ_11680 [BBZ01731.1]; MCHIJ_12090 [BBZ01772.1]; MCHIJ_44300 [BBZ04993.1]; MCHIJ_44080 [BBZ04971.1]
GT2 (8): MCHIJ_50240 (WbbL) [BBZ05587.1]; MCHIJ_16470 (Glft2) [BBZ02210.1]; MCHIJ_41770 [BBZ04740.1]; MCHIJ_01170 [BBZ00680.1]; MCHIJ_39920 (Ppm1) [BBZ04555.1]; MCHIJ_41720 [BBZ04735.1]; MCHIJ_16880 (Glft1) [BBZ02251.1]; MCHIJ_41800 [BBZ04743.1]
GT4 (9): MCHIJ_34440 [BBZ04007.1]; MCHIJ_07040 [BBZ01267.1]; MCHIJ_03480 (MshA) [BBZ00911.1]; MCHIJ_02760 (MgtA) [BBZ00839.1]; MCHIJ_26690 [BBZ03232.1]; MCHIJ_46340 [BBZ05197.1]; MCHIJ_39770 [BBZ04540.1]; MCHIJ_43050 (PimA) [BBZ04868.1]; MCHIJ_38130 [BBZ04376.1]
GT20 (1): MCHIJ_20350 (OtsA) [BBZ02598.1]
GT28 (1): MCHIJ_34710 (MurG) [BBZ04034.1]
GT35 (1): MCHIJ_28260 (GlgP) [BBZ03389.1]
GT39 (1): MCHIJ_23940 [BBZ02957.1]
GT51 (3): MCHIJ_33160 [BBZ03879.1]; MCHIJ_18230 [BBZ02386.1]; MCHIJ_14770 (Pona1) [BBZ02040.1]
GT53 (3): MCHIJ_16670 [BBZ02230.1]; MCHIJ_16710 [BBZ02234.1]; MCHIJ_16660 (EmbB) [BBZ02229.1]
GT81 (1): MCHIJ_26650 [BBZ03228.1]
GT85 (1): MCHIJ_16720 (AftA) (fragment) [BBZ02235.1]
GT87 (2): MCHIJ_34510 [BBZ04014.1]; MCHIJ_26160 (PimE) (fragment) [BBZ03179.1]
GT89 (1): MCHIJ_16500 [BBZ02213.1]
GT119 (2): MCHIJ_34700 (FtsW) [BBZ04033.1]; MCHIJ_15380 [BBZ02101.1]
CE1 (7): MCHIJ_16520 (Fbpb_2) [BBZ02215.1]; MCHIJ_16530 [BBZ02216.1]; MCHIJ_16510 [BBZ02214.1]; MCHIJ_36780 [BBZ04241.1]; MCHIJ_33300 [BBZ03893.1]; MCHIJ_09640 (Fbpb_1) [BBZ01527.1]; MCHIJ_09500 [BBZ01513.1]
CE5 (8): MCHIJ_00560 (Cut2_1) [BBZ00619.1]; MCHIJ_32860 [BBZ03849.1]; MCHIJ_14320 (Cut1) [BBZ01995.1]; MCHIJ_00570 [BBZ00620.1]; MCHIJ_24570 [BBZ03020.1]; MCHIJ_48750 [BBZ05438.1]; MCHIJ_00580 (Cut2_2) [BBZ00621.1]; MCHIJ_38690 [BBZ04432.1]
CE14 (2): MCHIJ_25180 (McA) [BBZ03081.1]; MCHIJ_26360 (MshB) [BBZ03199.1]
CBM48+GH13 (4): MCHIJ_08630 (Glgx_1) [BBZ01426.1]; MCHIJ_40690 (Glgx_2) [BBZ04632.1]; MCHIJ_40710 (TreZ) [BBZ04634.1]; MCHIJ_28240 (GlgB) [BBZ03387.1]
CBM50 (1): MCHIJ_37410 [BBZ04304.1]
CBM50+CBM50+CBM50 (1): MCHIJ_24670 [BBZ03030.1]